Organism: Kitasatospora atroaurantiaca. Proteins placed by automatic annotation (unreviewed entries).

Sub-pathway: 2,5-dioxopentanoate from D-glucarate
Step 2 of 2: 5-dehydro-4-deoxyglucarate dehydratase (EC 4.2.1.41). Genes: FB465_1150 (A0A561EKM9)
  5-dehydro-4-deoxy-D-glucarate + H(+) = 2,5-dioxopentanoate + CO2 + H2O [RHEA:24608]

Pathway: D-glucarate degradation (carbohydrate acid metabolism) in Kitasatospora atroaurantiaca.
